Organism: Winkia neuii BV029A5. Proteins placed by automatic annotation (unreviewed entries).

Other members. Genes: HMPREF9240_00407 (K0YX52)

Pathway: GDP-alpha-D-mannose biosynthesis (nucleotide-sugar biosynthesis) in Winkia neuii BV029A5.
